Alanine, aspartate and glutamate metabolism - Akkermansia glycaniphila
KEGG pathway agl00250
Organism: Akkermansia glycaniphila (Prokaryotes > Bacteria > Verrucomicrobiota > Akkermansia)
Derived from the reference map by orthology, which does not show that the pathway is active here.
Class: Metabolism > Amino acid metabolism

Reactions:
- L-Glutamate => 4-Aminobutanoate. L-Glutamate <=> 4-Aminobutanoate + CO2 (R00261, EC 4.1.1.15). Catalysed by glutamate decarboxylase: PYTT_2046.
- L-Glutamate <=> Ammonia + 2-Oxoglutarate. L-Glutamate + NADP+ + H2O <=> 2-Oxoglutarate + Ammonia + NADPH + H+ (R00248, EC 1.4.1.13, 1.4.1.4). Catalysed by glutamate dehydrogenase (NADP+): PYTT_2340; glutamate synthase (NADPH) large chain: PYTT_0048.
- L-Glutamine + 2-Oxoglutarate => L-Glutamate. 2 L-Glutamate + NADP+ <=> L-Glutamine + 2-Oxoglutarate + NADPH + H+ (R00114, EC 1.4.1.13). Catalysed by glutamate synthase (NADPH) large chain: PYTT_0048.
- L-Glutamate => L-Glutamine. ATP + L-Glutamate + Ammonia <=> ADP + Orthophosphate + L-Glutamine (R00253, EC 6.3.1.2). Catalysed by glutamine synthetase: PYTT_0047.
- L-Glutamine => Ammonia + L-Glutamate. L-Glutamine + H2O <=> L-Glutamate + Ammonia (R00256, EC 3.5.1.2, 6.3.5.5). Catalysed by glutaminase: PYTT_2324; carbamoyl-phosphate synthase large subunit: PYTT_1806, PYTT_1500; carbamoyl-phosphate synthase small subunit: PYTT_1799; phosphoribosylformylglycinamidine synthase subunit PurQ / glutaminase: PYTT_1103.
- L-Glutamine => Carbamoyl phosphate. 2 ATP + L-Glutamine + HCO3- + H2O <=> 2 ADP + Orthophosphate + L-Glutamate + Carbamoyl phosphate (R00575, EC 6.3.5.5). Catalysed by carbamoyl-phosphate synthase large subunit: PYTT_1806, PYTT_1500; carbamoyl-phosphate synthase small subunit: PYTT_1799.
- L-Glutamine => 5-Phosphoribosylamine. 5-Phosphoribosylamine + Diphosphate + L-Glutamate <=> L-Glutamine + 5-Phospho-alpha-D-ribose 1-diphosphate + H2O (R01072, EC 2.4.2.14). Catalysed by amidophosphoribosyltransferase: PYTT_0530.
- (S)-1-Pyrroline-5-carboxylate <=> L-Glutamate. (S)-1-Pyrroline-5-carboxylate + NAD+ + 2 H2O <=> L-Glutamate + NADH + H+ (R00707, EC 1.2.1.88). Catalysed by RHH-type transcriptional regulator, proline utilization regulon repressor / proline dehydrogenase / delta 1-pyrroline-5-carboxylate dehydrogenase: PYTT_2257.
- (S)-1-Pyrroline-5-carboxylate <=> L-Glutamate. (S)-1-Pyrroline-5-carboxylate + NADP+ + 2 H2O <=> L-Glutamate + NADPH + H+ (R00708, EC 1.2.1.88). Catalysed by RHH-type transcriptional regulator, proline utilization regulon repressor / proline dehydrogenase / delta 1-pyrroline-5-carboxylate dehydrogenase: PYTT_2257.
- L-Aspartate <=> Oxaloacetate. L-Aspartate + 2-Oxoglutarate <=> Oxaloacetate + L-Glutamate (R00355, EC 2.6.1.1). Catalysed by aspartate aminotransferase: PYTT_2265.
- L-Aspartate => Oxaloacetate. L-Aspartate + H2O + Oxygen <=> Oxaloacetate + Ammonia + Hydrogen peroxide (R00357, EC 1.4.3.16). Catalysed by L-aspartate oxidase: PYTT_1652.
- L-Aspartate => N6-(1,2-Dicarboxyethyl)-AMP. GTP + IMP + L-Aspartate <=> GDP + Orthophosphate + N6-(1,2-Dicarboxyethyl)-AMP (R01135, EC 6.3.4.4). Catalysed by adenylosuccinate synthase: PYTT_1798.
- N6-(1,2-Dicarboxyethyl)-AMP => Fumarate. N6-(1,2-Dicarboxyethyl)-AMP <=> Fumarate + AMP (R01083, EC 4.3.2.2). Catalysed by adenylosuccinate lyase: PYTT_1660.
- L-Aspartate => N-Carbamoyl-L-aspartate. Carbamoyl phosphate + L-Aspartate <=> Orthophosphate + N-Carbamoyl-L-aspartate (R01397, EC 2.1.3.2). Catalysed by aspartate carbamoyltransferase catalytic subunit: PYTT_0444.
- L-Aspartate => N-(L-Arginino)succinate. ATP + L-Citrulline + L-Aspartate <=> AMP + Diphosphate + N-(L-Arginino)succinate (R01954, EC 6.3.4.5). Catalysed by argininosuccinate synthase: PYTT_0429.
- N-(L-Arginino)succinate => Fumarate. N-(L-Arginino)succinate <=> Fumarate + L-Arginine (R01086, EC 4.3.2.1). Catalysed by argininosuccinate lyase: PYTT_2258.
